# Peroxisome - Rhodomicrobium lacus
KEGG pathway rlac04146
Organism: Rhodomicrobium lacus (Prokaryotes > Bacteria > Alphaproteobacteria > Rhodomicrobium)
Genes are placed on KEGG's reference pathway by orthology. The organism may not use every step.
Only part of this genome's gene assignments is listed here.
Class: Cellular Processes > Transport and catabolism

Genes
* QMO75_14860: NADP-dependent isocitrate dehydrogenase [K00031; EC 1.1.1.42]
* QMO75_03510: malonyl-CoA decarboxylase [K01578; EC 4.1.1.9]
* QMO75_05070: hydroxymethylglutaryl-CoA lyase [K01640; EC 4.1.3.4]
* QMO75_05635: CaiB/BaiF CoA-transferase family protein [K01796; EC 5.1.99.4]
* QMO75_02565: fatty acid--CoA ligase family protein [K01897; EC 6.2.1.3]
* QMO75_03920: long-chain fatty acid--CoA ligase [K01897; EC 6.2.1.3]
* QMO75_13195: long-chain fatty acid--CoA ligase [K01897; EC 6.2.1.3]
* nudC (QMO75_12450): NAD(+) diphosphatase [K03426; EC 3.6.1.22]
* QMO75_06685: catalase [K03781; EC 1.11.1.6]
* QMO75_08115: catalase [K03781; EC 1.11.1.6]
* QMO75_03810: superoxide dismutase [K04564; EC 1.15.1.1]
* QMO75_10620: superoxide dismutase [K04564; EC 1.15.1.1]
* QMO75_15760: superoxide dismutase [K04564; EC 1.15.1.1]
